Isoprenoid biosynthesis in Haloquadratum walsbyi C23 DSM 16854 C23

Genome GCF_000237865.1 (Euryarchaeota); 10 of 18 orthologous groups present.

- GlpA, Glycerol-3-phosphate dehydrogenase (COG0578; EC 1.1.5.3): HQRW_RS04005 (WP_014555554.1, 579 aa), HQRW_RS08930 (WP_014556332.1, 417 aa)
- DAK1, Dihydroxyacetone kinase (COG2376; EC 2.7.1.29;EC 2.7.1.121): HQRW_RS08915 (WP_014556329.1, 335 aa), HQRW_RS08920 (WP_014556330.1, 247 aa)
- GldA, Glycerol dehydrogenase (COG0371; EC 1.1.1.6): HQRW_RS03105 (WP_014555426.1, 348 aa)
- PksG, 3-hydroxy-3-methylglutaryl CoA synthase (COG3425; EC 2.3.3.10): HQRW_RS10095 (WP_048067054.1, 447 aa)
- HMG1, Hydroxymethylglutaryl-CoA reductase (COG1257; EC 1.1.1.34): HQRW_RS12435 (WP_014556874.1, 406 aa)
- ERG12, Mevalonate kinase (COG1577; EC 2.7.1.36): HQRW_RS10425 (WP_014556556.1, 338 aa)
- MVD1, Mevalonate pyrophosphate decarboxylase (COG3407; EC 4.1.1.33): HQRW_RS02920 (WP_014555400.1, 324 aa)
- Idi, Isopentenyldiphosphate isomerase (COG1443; EC 5.3.3.2): HQRW_RS09450 (WP_014556414.1, 194 aa)
- LldD, Isopentenyl-diphosphate delta-isomerase (COG1304; EC 5.3.3.2): HQRW_RS09970 (WP_011572067.1, 400 aa)
- IspA, Geranylgeranyl pyrophosphate synthase (COG0142; EC 2.5.1.10): HQRW_RS10215 (WP_014556522.1, 348 aa), HQRW_RS12610 (WP_014556901.1, 280 aa)
Not found in this genome: GpsA (COG0240), ERG8 (COG3890), Dxr (COG0743), IspD (COG1211), IspE (COG1947), IspF (COG0245), IspG (COG0821), IspH (COG0761)
